Fatty acid biosynthesis in Zostera marina

Class: Lipid metabolism. Proteins placed by automatic annotation (unreviewed entries).

Member: 3-oxoacyl-[acyl-carrier-protein] reductase (EC 1.1.1.100). Genes: ZOSMA_289G00290 (A0A0K9PCK2)
  a (3R)-hydroxyacyl-[ACP] + NADP(+) = a 3-oxoacyl-[ACP] + NADPH + H(+) [RHEA:17397]
Member: very-long-chain 3-oxoacyl-CoA synthase (EC 2.3.1.199). Genes: ZOSMA_91G00320 (A0A0K9NJ22), ZOSMA_91G00330 (A0A0K9NL14), ZOSMA_83G00160 (A0A0K9NM25), ZOSMA_81G01030 (A0A0K9NPH2), ZOSMA_58G00510 (A0A0K9NXD2), ZOSMA_573G00080 (A0A0K9NXU3), ZOSMA_53G01070 (A0A0K9NZD0), ZOSMA_319G00050 (A0A0K9P9B6), ZOSMA_25G00560 (A0A0K9PFD2), ZOSMA_1G02610 (A0A0K9PMV3), ZOSMA_178G00240 (A0A0K9PRP5), ZOSMA_10G00710 (A0A0K9Q3E5)
  a very-long-chain acyl-CoA + malonyl-CoA + H(+) = a very-long-chain 3-oxoacyl-CoA + CO2 + CoA [RHEA:32727]
Member: very-long-chain (3R)-3-hydroxyacyl-CoA dehydratase (EC 4.2.1.134). Genes: ZOSMA_42G00040 (A0A0K9P1V6), ZOSMA_1G03480 (A0A0K9PN09)
  a very-long-chain (3R)-3-hydroxyacyl-CoA = a very-long-chain (2E)-enoyl-CoA + H2O [RHEA:45812]
Other members. Genes: ZOSMA_58G01030 (A0A0K9NXK2), ZOSMA_34G00080 (A0A0K9P917), ZOSMA_34G00210 (A0A0K9P9A0), ZOSMA_1G01290 (A0A0K9PMH0), ZOSMA_213G00110 (A0A0K9PMK9), ZOSMA_206G00090 (A0A0K9PNJ2), ZOSMA_10G00770 (A0A0K9Q3Q2), ZOSMA_103G00240 (A0A0K9Q4W6)
